Binding and Uptake of Ligands by Scavenger Receptors

Organism: Mus musculus
Source: Reactome R-MMU-2173782; GO: receptor-mediated endocytosis (GO:0006898)

Inferred computationally, by protein orthology, from the curated human pathway; names of forms and residue numbers follow that pathway's proteins.

References, PMID: 19388903, 16511968, 19659436, 218198, 15904923

Part of: Vesicle-mediated transport
Sub-pathways:
- Scavenging by Class A Receptors
- Scavenging by Class H Receptors
- Scavenging by Class B Receptors
- Scavenging of heme from plasma

Genes (sub-pathways included) (141): A0A075B5K9, A0A075B5M9, A0A075B5N0, A0A075B5P7, A0A075B5Q6, A0A075B5T8, A0A075B5T9, A0A075B5U4, A0A075B5U5, A0A075B5U6, A0A075B5V3, A0A075B5V4, A0A075B5W2, A0A075B5X0, A0A075B5X7, A0A075B5Y1, Alb, Ambp, Apoa1, Apob, Apoe, Apol10a, Apol10b, Apol11a, Apol11b, Apol7a, Apol7b, Apol7c, Apol7e, Apol8, Apol9a, Apol9b, Calr, Cd163, Cd36, Cd5l, Colec11, Hba, Hbb-bs, Hmgb1, Hp, Hpx, Hsp90b1, Igha, Ighv1-11, Ighv1-12, Ighv1-15, Ighv1-16, Ighv1-22, Ighv1-23, Ighv1-24, Ighv1-26, Ighv1-31, Ighv1-34, Ighv1-39, Ighv1-4, Ighv1-42, Ighv1-43, Ighv1-47, Ighv1-49, Ighv1-5, Ighv1-50, Ighv1-53, Ighv1-54, Ighv1-55, Ighv1-56, Ighv1-58, Ighv1-61, Ighv1-62-2, Ighv1-62-3, Ighv1-63, Ighv1-64, Ighv1-66, Ighv1-67, Ighv1-7, Ighv1-72, Ighv1-75, Ighv1-76, Ighv1-77, Ighv1-78, Ighv1-80, Ighv1-81, Ighv1-82, Ighv1-84, Ighv1-85, Ighv11-1, Ighv11-2, Ighv12-3, Ighv14-1, Ighv14-2, Ighv14-3, Ighv14-4, Ighv3-1, Ighv3-3, Ighv3-4, Ighv3-5, Ighv3-6, Ighv3-8, Ighv4-1, Ighv5-12, Ighv5-12-4, Ighv5-16, Ighv5-4, Ighv5-6, Ighv5-9, Ighv8-11, Ighv8-12, Ighv8-13, Ighv8-2, Ighv8-4, Ighv8-5, Ighv8-6, Ighv8-8, Ighv8-9, Igkv1-131, Igkv1-132, Igkv1-133, Igkv1-135, Igkv11-125, Igkv13-84, Igkv13-85, Igkv15-103, Igkv17-121, Igkv2-109, Igkv2-137, Igkv20-101-2, Igkv8-21, Iglc1, Iglc2, Iglc3, Igll1, Jchain, Lrp1, Masp1, Msr1, Prdx1, S100a9, Scarb1, Sparc, Stab1, Stab2